Phytohormone action > abscisic acid > conjugation and degradation > abscisic acid hydroxylase
Digitaria exilis, MapMan bin assignment (PLAZA 5.0)

Identifier: 11.1.3.2
Parent bin: Phytohormone action > abscisic acid > conjugation and degradation

Genes assigned to this bin (6):
- Dexi6B01G0014590
- Dexi1A01G0024430
- DexiUA01G0018930
- Dexi2B01G0018340
- Dexi6A01G0016540
- Dexi2A01G0019580
